Glutathione metabolism - Citrobacter youngae
KEGG pathway cyo00480
Organism: Citrobacter youngae (Prokaryotes > Bacteria > Enterobacteria > Citrobacter)
Genes are placed on KEGG's reference pathway by orthology. The organism may not use every step.
Class: Metabolism > Metabolism of other amino acids

## Glutathione biosynthesis, glutamate => glutathione (module M00118, complete in this genome)
Step 1: L-Glutamate => gamma-L-Glutamyl-L-cysteine. ATP + L-Glutamate + L-Cysteine <=> ADP + Orthophosphate + gamma-L-Glutamyl-L-cysteine (R00894, EC 6.3.2.2). Catalysed by glutamate---cysteine ligase: gshA (CD187_05525); glutamate---cysteine ligase / carboxylate-amine ligase: CD187_17390.
Step 2: gamma-L-Glutamyl-L-cysteine => Glutathione. ATP + gamma-L-Glutamyl-L-cysteine + Glycine <=> ADP + Orthophosphate + Glutathione (R00497, EC 6.3.2.3). Catalysed by glutathione synthase: CD187_04085.

## Further reactions
* 5-Oxoproline => L-Glutamate. ATP + 5-Oxoproline + 2 H2O <=> ADP + Orthophosphate + L-Glutamate (R00251, EC 3.5.2.9). Catalysed by 5-oxoprolinase (ATP-hydrolysing) subunit A: CD187_16730; 5-oxoprolinase (ATP-hydrolysing) subunit B: CD187_16740; 5-oxoprolinase (ATP-hydrolysing) subunit C: CD187_16735.
* NADPH + Glutathione disulfide => NADP+ + Glutathione. 2 Glutathione + NADP+ <=> Glutathione disulfide + NADPH + H+ (R00115, EC 1.8.1.7). Catalysed by glutathione reductase (NADPH): CD187_01110.
* Glutathione => Glutathione disulfide. Hydrogen peroxide + 2 Glutathione <=> Glutathione disulfide + 2 H2O (R00274, EC 1.11.1.9). Catalysed by glutathione peroxidase: CD187_12990, CD187_13450.
* Glutathione => Cys-Gly + L-Glutamate. Glutathione + H2O <=> Cys-Gly + L-Glutamate (R00494, EC 3.4.19.13). Catalysed by gamma-glutamyltranspeptidase / glutathione hydrolase: CD187_01350.
* Cys-Gly => Glycine + L-Cysteine. Cys-Gly + H2O <=> L-Cysteine + Glycine (R00899, EC 3.4.11.1, 3.4.11.2, 3.4.11.23, 3.4.13.-). Catalysed by leucyl aminopeptidase: CD187_21145; aminopeptidase N: CD187_15150; dipeptidase D: CD187_19295; PepB aminopeptidase: CD187_06735.
* Glutathione + L-Amino acid => (5-L-Glutamyl)-L-amino acid + Cys-Gly. Glutathione + L-Amino acid <=> Cys-Gly + (5-L-Glutamyl)-L-amino acid (R01262, EC 2.3.2.2). Catalysed by gamma-glutamyltranspeptidase / glutathione hydrolase: CD187_01350.
* Spermidine + Glutathione => Glutathionylspermidine. ATP + Glutathione + Spermidine <=> ADP + Orthophosphate + Glutathionylspermidine (R01917, EC 6.3.1.8). Catalysed by glutathionylspermidine amidase/synthetase: CD187_03895.
* Glutathionylspermidine => Spermidine + Glutathione. Glutathionylspermidine + H2O <=> Glutathione + Spermidine (R01918, EC 3.5.1.78). Catalysed by glutathionylspermidine amidase/synthetase: CD187_03895.
* RX + Glutathione => R-S-Glutathione. RX + Glutathione <=> Halide + R-S-Glutathione (R03522, EC 2.5.1.18). Catalysed by glutathione S-transferase: CD187_07655, CD187_12720, CD187_15760.
* R-S-Glutathione => R-S-Cysteinylglycine + L-Glutamate. R-S-Glutathione + H2O <=> R-S-Cysteinylglycine + L-Glutamate (R03916, EC 2.3.2.2). Catalysed by gamma-glutamyltranspeptidase / glutathione hydrolase: CD187_01350.
* R-S-Cysteinylglycine => S-Substituted L-cysteine + Glycine. R-S-Cysteinylglycine + H2O <=> S-Substituted L-cysteine + Glycine (R04951, EC 3.4.11.1, 3.4.11.2, 3.4.11.23, 3.4.13.-). Catalysed by leucyl aminopeptidase: CD187_21145; aminopeptidase N: CD187_15150; dipeptidase D: CD187_19295; PepB aminopeptidase: CD187_06735.
* Glutathione <=> Cys-Gly + 5-Oxoproline (R11861, EC 4.3.2.7). Catalysed by glutathione-specific gamma-glutamylcyclotransferase: CD187_10625.
* NADP+ => NADPH. Isocitrate + NADP+ <=> 2-Oxoglutarate + CO2 + NADPH + H+ (R00267, EC 1.1.1.42). Catalysed by isocitrate dehydrogenase: CD187_14015.
* NADP+ => NADPH. 6-Phospho-D-gluconate + NADP+ <=> D-Ribulose 5-phosphate + CO2 + NADPH + H+ (R01528, EC 1.1.1.44). Catalysed by 6-phosphogluconate dehydrogenase: CD187_09005.
* NADP+ => NADPH. beta-D-Glucose 6-phosphate + NADP+ <=> D-Glucono-1,5-lactone 6-phosphate + NADPH + H+ (R02736, EC 1.1.1.363, 1.1.1.49). Catalysed by glucose-6-phosphate 1-dehydrogenase: zwf (CD187_09935).
* L-Ornithine => Putrescine. L-Ornithine <=> Putrescine + CO2 (R00670, EC 4.1.1.17). Catalysed by ornithine decarboxylase: CD187_03980.

## Modules complete in this genome
* Glutathione biosynthesis, glutamate => glutathione (M00118)
